A KEGG organism pathway
Organism: Pseudoleptotrichia goodfellowii (Prokaryotes > Bacteria > Fusobacteriota > Pseudoleptotrichia)
Derived from the reference map by orthology, which does not show that the pathway is active here.

## Genes
- JCM16774_1906: beta galactosidase small chain [K12111; EC 3.2.1.23]
- JCM16774_1905: hypothetical protein [K12112]
- JCM16774_0683: glycosyl hydrolase family 20, catalytic domain protein [K12373; EC 3.2.1.52]
- JCM16774_1074: glycosylasparaginase [K01444; EC 3.5.1.26]

The pathway described above: Other glycan degradation - Pseudoleptotrichia goodfellowii
KEGG pathway lgo00511
Class: Metabolism > Glycan biosynthesis and metabolism
